A KEGG organism pathway
Organism: Spirosoma montaniterrae (Prokaryotes > Bacteria > Bacteroidota > Spirosoma)
Projected from a reference pathway through KEGG orthologs, so not all of it need apply to this organism.

## Reactions
* Dihydroceramide => N-Acylsphingosine. Dihydroceramide + 2 Ferrocytochrome b5 + Oxygen + 2 H+ <=> N-Acylsphingosine + 2 Ferricytochrome b5 + 2 H2O (R06519, EC 1.14.19.17). Catalysed by sphingolipid 4-desaturase/C4-monooxygenase: AWR27_18615.
* Lactosylceramide => Glucosylceramide. Lactosylceramide + H2O <=> Glucosylceramide + D-Galactose (R03355, EC 3.2.1.23). Catalysed by beta-galactosidase: AWR27_01420, AWR27_23300.
* Gangliotriaosylceramide-II3 sulfate => Lactosylceramide sulfate. Gangliotriaosylceramide-II3 sulfate + H2O <=> Lactosylceramide sulfate + N-Acetyl-D-galactosamine (R12963, EC 3.2.1.52). Catalysed by hexosaminidase: AWR27_04435, AWR27_05340, AWR27_08670, AWR27_17950.
* Globoside => alpha-D-Galactosyl-(1->4)-beta-D-galactosyl-(1->4)-beta-D-glucosyl-(1<->1)-ceramide. alpha-D-Galactosyl-(1->4)-beta-D-galactosyl-(1->4)-beta-D-glucosyl-(1<->1)-ceramide + N-Acetyl-D-galactosamine <=> Globoside + H2O (R04184, EC 3.2.1.52). Catalysed by hexosaminidase: AWR27_04435, AWR27_05340, AWR27_08670, AWR27_17950.
* N-Acetyl-D-galactosaminyl-(N-acetylneuraminyl)-D-galactosyl-D-glucosylceramide => GM3. N-Acetyl-D-galactosaminyl-(N-acetylneuraminyl)-D-galactosyl-D-glucosylceramide + H2O <=> GM3 + N-Acetyl-D-galactosamine (R04586, EC 3.2.1.52). Catalysed by hexosaminidase: AWR27_04435, AWR27_05340, AWR27_08670, AWR27_17950.
* GA2 => Lactosylceramide. GA2 + H2O <=> Lactosylceramide + N-Acetyl-D-galactosamine (R03492, EC 3.2.1.52). Catalysed by hexosaminidase: AWR27_04435, AWR27_05340, AWR27_08670, AWR27_17950.

The pathway described above: Sphingolipid metabolism - Spirosoma montaniterrae
KEGG pathway smon00600
Class: Metabolism > Lipid metabolism
